Organism: Cucumis sativus L.
Source: MapMan bin assignment (PLAZA 5.0)

Bacterial elicitor (15):
CsaV3_1G034300, CsaV3_4G004920, CsaV3_4G009310, CsaV3_4G025040, CsaV3_4G037140, CsaV3_5G026710, CsaV3_6G002890, CsaV3_6G012760, CsaV3_6G016790, CsaV3_6G016800, CsaV3_6G031680, CsaV3_6G036600, CsaV3_6G051540, CsaV3_7G006290, CsaV3_UNG181390

Fungal elicitor (7):
CsaV3_2G034210, CsaV3_3G014260, CsaV3_3G035410, CsaV3_5G006410, CsaV3_6G007940, CsaV3_7G001750, CsaV3_7G003380

Nematode elicitor (1):
CsaV3_1G002640

MapMan bin: External stimuli response > pathogen > pattern-triggered immunity (PTI) network
Identifier: 26.9.1
Parent bin: External stimuli response > pathogen
Child terms with annotated genes: External stimuli response > pathogen > pattern-triggered immunity (PTI) network > bacterial elicitor response (15); External stimuli response > pathogen > pattern-triggered immunity (PTI) network > fungal elicitor response (7); External stimuli response > pathogen > pattern-triggered immunity (PTI) network > nematode elicitor response (1)
